Isopentenyl diphosphate biosynthesis via DXP pathway in Nocardia alba

Class: Isoprenoid biosynthesis. Proteins placed by automatic annotation (unreviewed entries).

Sub-pathway: isopentenyl diphosphate from 1-deoxy-D-xylulose 5-phosphate
Step 1 of 6: 1-deoxy-D-xylulose-5-phosphate reductoisomerase (EC 1.1.1.267). Genes: dxr (DFR71_0145, A0A4R1FW87)
  2-C-methyl-D-erythritol 4-phosphate + NADP(+) = 1-deoxy-D-xylulose 5-phosphate + NADPH + H(+) [RHEA:13717]
Step 2 of 6: 2-C-methyl-D-erythritol 4-phosphate cytidylyltransferase (EC 2.7.7.60). Genes: ispD (DFR71_2216, A0A4R1GAI2)
  2-C-methyl-D-erythritol 4-phosphate + CTP + H(+) = 4-CDP-2-C-methyl-D-erythritol + diphosphate [RHEA:13429]
Step 3 of 6: 4-(cytidine 5'-diphospho)-2-C-methyl-D-erythritol kinase (EC 2.7.1.148). Genes: ispE (DFR71_0970, A0A4R1FXZ0)
  4-CDP-2-C-methyl-D-erythritol + ATP = 4-CDP-2-C-methyl-D-erythritol 2-phosphate + ADP + H(+) [RHEA:18437]
Step 4 of 6: 2-C-methyl-D-erythritol 2,4-cyclodiphosphate synthase (EC 4.6.1.12). Genes: ispF (DFR71_2217, A0A4R1G3Z6)
  4-CDP-2-C-methyl-D-erythritol 2-phosphate = 2-C-methyl-D-erythritol 2,4-cyclic diphosphate + CMP [RHEA:23864]
Step 5 of 6: (E)-4-hydroxy-3-methylbut-2-enyl-diphosphate synthase (flavodoxin) (EC 1.17.7.3). Genes: ispG (DFR71_0143, A0A4R1G632)
  (2E)-4-hydroxy-3-methylbut-2-enyl diphosphate + oxidized [flavodoxin] + H2O + 2 H(+) = 2-C-methyl-D-erythritol 2,4-cyclic diphosphate + reduced [flavodoxin] [RHEA:43604]
Step 6 of 6: 4-hydroxy-3-methylbut-2-enyl diphosphate reductase (EC 1.17.7.4). Genes: ispH (DFR71_0839, A0A4V2PC41)
  isopentenyl diphosphate + 2 oxidized [2Fe-2S]-[ferredoxin] + H2O = (2E)-4-hydroxy-3-methylbut-2-enyl diphosphate + 2 reduced [2Fe-2S]-[ferredoxin] + 2 H(+) [RHEA:24488]
  dimethylallyl diphosphate + 2 oxidized [2Fe-2S]-[ferredoxin] + H2O = (2E)-4-hydroxy-3-methylbut-2-enyl diphosphate + 2 reduced [2Fe-2S]-[ferredoxin] + 2 H(+) [RHEA:24825]
